# Notch signaling pathway - Solenopsis invicta (red fire ant)
KEGG pathway soc04330
Organism: Solenopsis invicta (red fire ant) (Eukaryotes > Animals > Insects > Hymenoptera)
Projected from a reference pathway through KEGG orthologs, so not all of it need apply to this organism.
Class: Environmental Information Processing > Signal transduction

The Notch signaling pathway is an evolutionarily conserved, intercellular signaling mechanism essential for proper embryonic development in all metazoan organisms in the Animal kingdom. The Notch proteins (Notch1-Notch4 in vertebrates) are single-pass receptors that are activated by the Delta (or Delta-like) and Jagged/Serrate families of membrane-bound ligands. They are transported to the plasma membrane as cleaved, but otherwise intact polypeptides. Interaction with ligand leads to two additional proteolytic cleavages that liberate the Notch intracellular domain (NICD) from the plasma membrane. The NICD translocates to the nucleus, where it forms a complex with the DNA binding protein CSL, displacing a histone deacetylase (HDAc)-co-repressor (CoR) complex from CSL. Components of an activation complex, such as MAML1 and histone acetyltransferases (HATs), are recruited to the NICD-CSL complex, leading to the transcriptional activation of Notch target genes.

Interactions and regulation (reference wiring, genes placed by orthology):
- Key: -> activation, -| inhibition, => induced expression, =| repressed expression, --- binding, -+- dissociation, ..> indirect effect, -/- lost interaction, ... state change.
- fng -> N (inhibition)
- N -> dx
- N is linked to Su(H) via Notch intracellular domain
- Su(H) --- Bx42
- Su(H) => Hey
- Delta -> N
- Ser -> N (inhibition)
- Tace -> N
- numb -| N
- the complex of aph-1 + Psn + pen-2 + Nct -> N
- the complex of 105195182 [EP300]/105200471 [PCAF]/105201512 [PCAF] + mam -> Su(H)
- dsh -| N
- 105198145 [SPEN] -| Su(H)
- the complex of HDAC1/105200387 [HDAC1_2] + CtBP -| Su(H)
- the complex of HDAC1/105200387 [HDAC1_2] + gro/105207698 [GRO]/105207699 [GRO] -| Su(H)
- the complex of HDAC1/105200387 [HDAC1_2] + 105197889 [CIR] -| Su(H)

Genes:
- Delta (105201510): neurogenic locus protein delta [K06051]
- Ser (105195790): protein jagged-1 isoform X1 [K06052]
- fng (105201656): fringe glycosyltransferase isoform X1 [K05948; EC 2.4.1.222]
- N (105201841): neurogenic locus Notch protein isoform X1 [K02599]
- Su(H) (105196101): suppressor of hairless protein [K06053]
- Hey (105204018): hairy/enhancer-of-split related with YRPW motif protein 1 [K09091]
- dsh (105197726): segment polarity protein dishevelled homolog DVL-3 isoform X1 [K02353]
- numb (105193377): protein numb isoform X2 [K06057]
- dx (105201290): protein deltex [K06058; EC 2.3.2.27]
- Tace (105197464): ADAM 17-like protease [K06059; EC 3.4.24.86]
- Psn (105196124): presenilin-1 [K04505; EC 3.4.23.-]
- pen-2 (105204541): gamma-secretase subunit pen-2 [K06170]
- Nct (105194225): nicastrin [K06171]
- aph-1 (105202935): gamma-secretase subunit Aph-1 [K06172]
- mam (105200916): LOW QUALITY PROTEIN: neurogenic protein mastermind [K06061]
- 105195182: histone lysine acetyltransferase CREBBP isoform X1 [K04498; EC 2.3.1.48]
- 105200471: histone acetyltransferase KAT2A isoform X1 [K06062; EC 2.3.1.48]
- 105201512: histone acetyltransferase KAT2A [K06062; EC 2.3.1.48]
- Bx42 (105195896): puff-specific protein Bx42 [K06063]
- CtBP (105207422): C-terminal-binding protein isoform X1 [K04496; EC 1.1.1.428]
- gro (105194485): protein groucho isoform X1 [K04497]
- 105207698: protein groucho isoform X1 [K04497]
- 105207699: protein groucho isoform X1 [K04497]
- 105197889: corepressor interacting with RBPJ 1 [K06066]
- 105198145: protein split ends [K25100]
- HDAC1 (105194879): histone deacetylase HDAC1 [K06067; EC 3.5.1.98]
- 105200387: histone deacetylase HDAC1 isoform X1 [K06067; EC 3.5.1.98]
